MapMan bin: Protein biosynthesis > ribosome biogenesis > rRNA biosynthesis > post-transcriptional rRNA modification > methylation > C/D small nucleolar ribonucleoprotein (snoRNP) rRNA methylation complex
Species: Aquilegia oxysepala
Database: MapMan bin assignment (PLAZA 5.0)
Identifier: 17.1.1.2.1.5
Parent bin: Protein biosynthesis > ribosome biogenesis > rRNA biosynthesis > post-transcriptional rRNA modification > methylation
Child terms with annotated genes: Protein biosynthesis > ribosome biogenesis > rRNA biosynthesis > post-transcriptional rRNA modification > methylation > C/D small nucleolar ribonucleoprotein (snoRNP) rRNA methylation complex > methyltransferase component Nop1/fibrillarin (2); Protein biosynthesis > ribosome biogenesis > rRNA biosynthesis > post-transcriptional rRNA modification > methylation > C/D small nucleolar ribonucleoprotein (snoRNP) rRNA methylation complex > snoRNP scaffold component Nop56 (1); Protein biosynthesis > ribosome biogenesis > rRNA biosynthesis > post-transcriptional rRNA modification > methylation > C/D small nucleolar ribonucleoprotein (snoRNP) rRNA methylation complex > snoRNP scaffold component Nop58 (2); Protein biosynthesis > ribosome biogenesis > rRNA biosynthesis > post-transcriptional rRNA modification > methylation > C/D small nucleolar ribonucleoprotein (snoRNP) rRNA methylation complex > component Snu13 (1); Protein biosynthesis > ribosome biogenesis > rRNA biosynthesis > post-transcriptional rRNA modification > methylation > C/D small nucleolar ribonucleoprotein (snoRNP) rRNA methylation complex > auxiliary assembly component NUFIP (1)

Protein biosynthesis > ribosome biogenesis > rRNA biosynthesis > post-transcriptional rRNA modification > methylation > C/D small nucleolar ribonucleoprotein (snoRNP) rRNA methylation complex > methyltransferase component Nop1/fibrillarin (2):
Aqoxy7G00270, Aqoxy5G04017

Protein biosynthesis > ribosome biogenesis > rRNA biosynthesis > post-transcriptional rRNA modification > methylation > C/D small nucleolar ribonucleoprotein (snoRNP) rRNA methylation complex > snoRNP scaffold component Nop56 (1):
Aqoxy5G03467

Protein biosynthesis > ribosome biogenesis > rRNA biosynthesis > post-transcriptional rRNA modification > methylation > C/D small nucleolar ribonucleoprotein (snoRNP) rRNA methylation complex > snoRNP scaffold component Nop58 (2):
Aqoxy5G00645, Aqoxy2G03112

Protein biosynthesis > ribosome biogenesis > rRNA biosynthesis > post-transcriptional rRNA modification > methylation > C/D small nucleolar ribonucleoprotein (snoRNP) rRNA methylation complex > component Snu13 (1):
Aqoxy1G00798

Protein biosynthesis > ribosome biogenesis > rRNA biosynthesis > post-transcriptional rRNA modification > methylation > C/D small nucleolar ribonucleoprotein (snoRNP) rRNA methylation complex > auxiliary assembly component NUFIP (1):
Aqoxy1G00086
